Molybdopterin biosynthesis in Aurantiacibacter arachoides

Class: Cofactor biosynthesis. Proteins placed by automatic annotation (unreviewed entries).

Member: molybdopterin synthase (EC 2.8.1.12). Genes: GRI62_09040 (A0A844ZZQ3)
  2 [molybdopterin-synthase sulfur-carrier protein]-C-terminal-Gly-aminoethanethioate + cyclic pyranopterin phosphate + H2O = molybdopterin + 2 [molybdopterin-synthase sulfur-carrier protein]-C-terminal Gly-Gly + 2 H(+) [RHEA:26333]
Member: molybdopterin molybdotransferase (EC 2.10.1.1). Genes: GRI62_05675 (A0A844ZYX4)
  adenylyl-molybdopterin + molybdate = Mo-molybdopterin + AMP + H(+) [RHEA:35047]
Member: GTP 3',8-cyclase (EC 4.1.99.22). Genes: moaA (GRI62_09050, A0A844ZZY6)
  GTP + AH2 + S-adenosyl-L-methionine = (8S)-3',8-cyclo-7,8-dihydroguanosine 5'-triphosphate + 5'-deoxyadenosine + L-methionine + A + H(+) [RHEA:49576]
Member: cyclic pyranopterin monophosphate synthase (EC 4.6.1.17). Genes: moaC (GRI62_05680, A0A845A1T6)
  (8S)-3',8-cyclo-7,8-dihydroguanosine 5'-triphosphate = cyclic pyranopterin phosphate + diphosphate [RHEA:49580]
Other members. Genes: moaB (GRI62_05290, A0A844ZZ76)
